# Base excision repair - Chryseobacterium shandongense
KEGG pathway csha03410
Organism: Chryseobacterium shandongense (Prokaryotes > Bacteria > Bacteroidota > Chryseobacterium)
Derived from the reference map by orthology, which does not show that the pathway is active here.
Class: Genetic Information Processing > Replication and repair

Genes:
- EG350_00395: endonuclease III [K10773; EC 3.2.2.-, 4.2.99.18]
- EG350_14285: uracil-DNA glycosylase [K03648; EC 3.2.2.27]
- mutY (EG350_06420): A/G-specific adenine glycosylase [K03575; EC 3.2.2.31]
- EG350_11265: DNA-3-methyladenine glycosylase [K03652; EC 3.2.2.21]
- EG350_08680: endonuclease [K05522; EC 3.2.2.-, 4.2.99.18]
- EG350_06625: DNA-3-methyladenine glycosylase I [K01246; EC 3.2.2.20]
- xth (EG350_11275): exodeoxyribonuclease III [K01142; EC 3.1.11.2]
- xth (EG350_15195): exodeoxyribonuclease III [K01142; EC 3.1.11.2]
- polA (EG350_05600): DNA polymerase I [K02335; EC 2.7.7.7]
- recJ (EG350_17970): single-stranded-DNA-specific exonuclease RecJ [K07462; EC 3.1.-.-]
- ligA (EG350_05630): NAD-dependent DNA ligase LigA [K01972; EC 6.5.1.2]
